L-histidine biosynthesis in Kocuria rhizophila DC2201

Class: Amino-acid biosynthesis. Proteins placed by automatic annotation (unreviewed entries).

Sub-pathway: L-histidine from 5-phospho-alpha-D-ribose 1-diphosphate
Step 3 of 9: phosphoribosyl-AMP cyclohydrolase (EC 3.5.4.19); phosphoribosyl-ATP diphosphatase (EC 3.6.1.31). Genes: hisI (KRH_11760, B2GGV0)
  1-(5-phospho-beta-D-ribosyl)-5'-AMP + H2O = 1-(5-phospho-beta-D-ribosyl)-5-[(5-phospho-beta-D-ribosylamino)methylideneamino]imidazole-4-carboxamide [RHEA:20049]
  1-(5-phospho-beta-D-ribosyl)-ATP + H2O = 1-(5-phospho-beta-D-ribosyl)-5'-AMP + diphosphate + H(+) [RHEA:22828]
Step 4 of 9: 1-(5-phosphoribosyl)-5-[(5-phosphoribosylamino)methylideneamino]imidazole-4-carboxamide isomerase (EC 5.3.1.16). Genes: hisA (KRH_15700, B2GKF8)
  1-(5-phospho-beta-D-ribosyl)-5-[(5-phospho-beta-D-ribosylamino)methylideneamino]imidazole-4-carboxamide = 5-[(5-phospho-1-deoxy-D-ribulos-1-ylimino)methylamino]-1-(5-phospho-beta-D-ribosyl)imidazole-4-carboxamide [RHEA:15469]
Step 5 of 9: imidazole glycerol-phosphate synthase (EC 4.3.2.10); glutaminase (EC 3.5.1.2). Genes: hisH (KRH_15720, B2GKG0)
  5-[(5-phospho-1-deoxy-D-ribulos-1-ylimino)methylamino]-1-(5-phospho-beta-D-ribosyl)imidazole-4-carboxamide + L-glutamine = D-erythro-1-(imidazol-4-yl)glycerol 3-phosphate + 5-amino-1-(5-phospho-beta-D-ribosyl)imidazole-4-carboxamide + L-glutamate + H(+) [RHEA:24793]
  L-glutamine + H2O = L-glutamate + NH4(+) [RHEA:15889]
Step 6 of 9: imidazoleglycerol-phosphate dehydratase (EC 4.2.1.19). Genes: hisB (KRH_15730, B2GKG1)
  D-erythro-1-(imidazol-4-yl)glycerol 3-phosphate = 3-(imidazol-4-yl)-2-oxopropyl phosphate + H2O [RHEA:11040]
Step 7 of 9: histidinol-phosphate transaminase (EC 2.6.1.9). Genes: hisC (KRH_15740, B2GKG2)
  L-histidinol phosphate + 2-oxoglutarate = 3-(imidazol-4-yl)-2-oxopropyl phosphate + L-glutamate [RHEA:23744]
Step 8 of 9: histidinol-phosphatase (EC 3.1.3.15). Genes: hisN (KRH_09380, B2GLU4)
  L-histidinol phosphate + H2O = L-histidinol + phosphate [RHEA:14465]
Step 9 of 9: histidinol dehydrogenase (EC 1.1.1.23). Genes: hisD (KRH_14700, B2GJN6)
  L-histidinol + 2 NAD(+) + H2O = L-histidine + 2 NADH + 3 H(+) [RHEA:20641]
